# Ubiquinone and other terpenoid-quinone biosynthesis - Thermocrinis ruber
KEGG pathway trd00130
Organism: Thermocrinis ruber (Prokaryotes > Bacteria > Aquificota > Thermocrinis)
Derived from the reference map by orthology, which does not show that the pathway is active here.
Class: Metabolism > Metabolism of cofactors and vitamins

Menaquinone biosynthesis, modified futalosine pathway (module M00931, partly present)
1. Chorismate => 3-[(1-Carboxyvinyl)oxy]benzoate. Chorismate <=> 3-[(1-Carboxyvinyl)oxy]benzoate + H2O (R10666, EC 4.2.1.151). Catalysed by chorismate dehydratase: THERU_07795.
2. 3-[(1-Carboxyvinyl)oxy]benzoate => 6-Amino-6-deoxyfutalosine. S-Adenosyl-L-methionine + 3-[(1-Carboxyvinyl)oxy]benzoate + H2O <=> 6-Amino-6-deoxyfutalosine + L-Methionine + HCO3- (R10667, EC 2.5.1.120). Catalysed by aminodeoxyfutalosine synthase: THERU_02910.
3. 6-Amino-6-deoxyfutalosine => Dehypoxanthine futalosine. Reaction R10668. No gene is listed for this step.
4. Dehypoxanthine futalosine => Cyclic dehypoxanthine futalosine. Dehypoxanthine futalosine + S-Adenosyl-L-methionine <=> Cyclic dehypoxanthine futalosine + 5'-Deoxyadenosine + L-Methionine (R08588, EC 1.21.98.1). Catalysed by cyclic dehypoxanthinyl futalosine synthase: THERU_02950.
5. Cyclic dehypoxanthine futalosine => 1,4-Dihydroxy-6-naphthoate. Cyclic dehypoxanthine futalosine <=> 1,4-Dihydroxy-6-naphthoate + Glycerone (R08589, EC 4.1.99.29). Catalysed by 5,8-dihydroxy-2-naphthoate synthase: THERU_06075.

Further reactions
4-Hydroxybenzoate + all-trans-Polyprenyl diphosphate => 4-Hydroxy-3-polyprenylbenzoate. all-trans-Polyprenyl diphosphate + 4-Hydroxybenzoate <=> 4-Hydroxy-3-polyprenylbenzoate + Diphosphate (R05000, EC 2.5.1.39). Catalysed by 4-hydroxybenzoate polyprenyltransferase: THERU_02180.
2-Methoxy-6-all-trans-polyprenyl-1,4-benzoquinol => 5-Methoxy-2-methyl-3-(all-trans-polyprenyl)benzene-1,4-diol. S-Adenosyl-L-methionine + 2-Methoxy-6-all-trans-polyprenyl-1,4-benzoquinol <=> S-Adenosyl-L-homocysteine + 5-Methoxy-2-methyl-3-(all-trans-polyprenyl)benzene-1,4-diol (R09737, EC 2.1.1.201). Catalysed by demethylmenaquinone methyltransferase / 2-methoxy-6-polyprenyl-1,4-benzoquinol methylase: THERU_07160.
Demethylmenaquinol => Menaquinol. Demethylmenaquinol + S-Adenosyl-L-methionine <=> Menaquinol + S-Adenosyl-L-homocysteine (R09736, EC 2.1.1.163). Catalysed by demethylmenaquinone methyltransferase / 2-methoxy-6-polyprenyl-1,4-benzoquinol methylase: THERU_07160.
4-Hydroxy-3-polyprenylbenzoate => 2-Polyprenylphenol. 2-Polyprenylphenol + CO2 <=> 4-Hydroxy-3-polyprenylbenzoate (R04985, EC 4.1.1.98). Catalysed by 4-hydroxy-3-polyprenylbenzoate decarboxylase: THERU_04750; flavin prenyltransferase: THERU_06005.
Phylloquinone => Phylloquinol. Phylloquinone + NADH + H+ <=> Phylloquinol + NAD+ (R03816, EC 1.6.5.2). Catalysed by NAD(P)H dehydrogenase (quinone): THERU_07680.
Menaquinone => Menaquinol. Menaquinone + H+ + NADH <=> Menaquinol + NAD+ (R02964, EC 1.6.5.2). Catalysed by NAD(P)H dehydrogenase (quinone): THERU_07680.
2-Polyprenyl-6-methoxy-1,4-benzoquinone + S-Adenosyl-L-methionine <=> 2-Polyprenyl-3-methyl-6-methoxy-1,4-benzoquinone + S-Adenosyl-L-homocysteine (R08774). Catalysed by demethylmenaquinone methyltransferase / 2-methoxy-6-polyprenyl-1,4-benzoquinol methylase: THERU_07160.
